Organism: Sus scrofa

Inferred computationally, by protein orthology, from the curated human pathway; names of forms and residue numbers follow that pathway's proteins.

Steps in order:

1. Formation of RAD52 heptameric ring structure complexes
7 RAD52 -> RAD52 heptamer
Takes place in: nucleoplasm
Where:
  RAD52 heptamer = complex of 7 RAD52
References, PMID: 12370410, 12226092, 10744977, 12191481
Followed by: step 2

2. ABL1 phosphorylates RAD52
7 ATP + RAD52 heptamer -> 7 ADP + p-Y104-RAD52 heptamer
Takes place in: nucleoplasm
Enzyme or catalyst: p-S456-ABL1, protein tyrosine kinase activity (EC 2.7.10.2)
Where:
  p-Y104-RAD52 heptamer = complex of 7 phospho-RAD52
  phospho-RAD52: with O4'-phospho-L-tyrosine at 104
  p-S456-ABL1: with O-phospho-L-serine at 456
References, PMID: 21804533
Follows, from another pathway: Activated ATM phosphorylates ABL1
Followed by: step 3

3. Association of RAD52 with the RPA complex at resected DNA DSBs
p-Y104-RAD52 heptamer + ATR:ATRIP:p-RPA:3' overhanging ssDNA-DSBs:p-MRN:p-S1981,Ac-K3016-ATM:KAT5:BRCA1-C complex:EXO1,DNA2:BLM,WRN:p-S990,Ac-K1249-BRIP1:RAD17:RFC:RAD9:HUS1:RAD1:RHNO1:TOPBP1 -> p-Y104-RAD52:p-RPA:ATR:ATRIP:3' overhanging ssDNA-DSBs:p-MRN:p-S1981,Ac-K3016-ATM:KAT5:BRCA1-C complex:EXO1,DNA2:BLM,WRN:p-S990,Ac-K1249-BRIP1:RAD17:RFC:RAD9:HUS1:RAD1:RHNO1:TOPBP1
Takes place in: nucleoplasm
Where:
  ATR:ATRIP:p-RPA:3' overhanging ssDNA-DSBs:p-MRN:p-S1981,Ac-K3016-ATM:KAT5:BRCA1-C complex:EXO1,DNA2:BLM,WRN:p-S990,Ac-K1249-BRIP1:RAD17:RFC:RAD9:HUS1:RAD1:RHNO1:TOPBP1 = complex of RHNO1, RAD17:RFC, ATR:ATRIP:p-RPA:3' overhanging ssDNA-DSBs:p-MRN:p-S1981,Ac-K3016-ATM:KAT5:BRCA1-C complex, TOPBP1, EXO1,DNA2:BLM,WRN, RAD9:HUS1:RAD1, phospho-BRIP1
  RAD17:RFC = complex of RFC5, RFC2, RFC4, RAD17, RFC3
  ATR:ATRIP:p-RPA:3' overhanging ssDNA-DSBs:p-MRN:p-S1981,Ac-K3016-ATM:KAT5:BRCA1-C complex = complex of p-RPA:3' overhanging ssDNA-DSBs:p-MRN:p-S1981,Ac-K3016-ATM:KAT5:BRCA1-C complex, ATR:ATRIP
  p-RPA:3' overhanging ssDNA-DSBs:p-MRN:p-S1981,Ac-K3016-ATM:KAT5:BRCA1-C complex = complex of 3' overhanging ssDNA-DSBs:p-MRN:p-S1981,Ac-K3016-ATM:KAT5, p-RPA heterotrimer, BRCA1-C complex
  3' overhanging ssDNA-DSBs:p-MRN:p-S1981,Ac-K3016-ATM:KAT5 = complex of KAT5, 3' overhanging ssDNA-DSBs:p-MRN, phospho-ATM
  3' overhanging ssDNA-DSBs:p-MRN = complex of p-MRN, 3' overhanging DNA at resected DSB ends
  p-MRN = complex of phospho-NBN, MRE11, RAD50
  phospho-NBN: with O-phospho-L-serine at 343
  phospho-ATM: with O-phospho-L-serine at 1981, N6-acetyl-L-lysine at 3016
  p-RPA heterotrimer = complex of RPA1, p-S33-RPA2, RPA3
  p-S33-RPA2: with O-phospho-L-serine at 33
  BRCA1-C complex = complex of p-5S-BRCA1:p-2T-BARD1, p-S327,T847,T859-RBBP8 homotetramer
  p-5S-BRCA1:p-2T-BARD1 = any of p-5S-BRCA1:p-2T-BARD1, K6PolyUb,p-5S-BRCA1:K6PolyUb,p-2T-BARD1
  K6PolyUb,p-5S-BRCA1:K6PolyUb,p-2T-BARD1 = complex of phospho-BRCA1 {O-phospho-L-serine at 988, O-phospho-L-serine at 1387, O-phospho-L-serine at 1423, O-phospho-L-serine at 1457, O-phospho-L-serine at 1524, ubiquitinylated lysine}, phospho-BARD1 {ubiquitinylated lysine, O-phospho-L-threonine at 714, O-phospho-L-threonine at 734}
  p-S327,T847,T859-RBBP8 homotetramer = complex of 4 phospho-RBBP8 {O-phospho-L-serine at 327, O-phospho-L-threonine at 847, O-phospho-L-threonine at 859}
  ATR:ATRIP = complex of ATR, ATRIP
  EXO1,DNA2:BLM,WRN = any of DNA2:BLM:TOP3A:RMI1:RMI2, EXO1:BLM,WRN, DNA2:WRN
  DNA2:BLM:TOP3A:RMI1:RMI2 = complex of BLM:TOP3A:RMI1:RMI2, DNA2
  BLM:TOP3A:RMI1:RMI2 = complex of TOP3A, RMI1, BLM, RMI2
  EXO1:BLM,WRN = complex of BLM,WRN, EXO1
  BLM,WRN = any of BLM, WRN
  DNA2:WRN = complex of WRN, DNA2
  RAD9:HUS1:RAD1 = complex of RAD1, HUS1, RAD9
  RAD9 = any of RAD9A, RAD9B
  phospho-BRIP1: with O-phospho-L-serine at 990, N6-acetyl-L-lysine at 1249
  p-Y104-RAD52:p-RPA:ATR:ATRIP:3' overhanging ssDNA-DSBs:p-MRN:p-S1981,Ac-K3016-ATM:KAT5:BRCA1-C complex:EXO1,DNA2:BLM,WRN:p-S990,Ac-K1249-BRIP1:RAD17:RFC:RAD9:HUS1:RAD1:RHNO1:TOPBP1 = complex of p-Y104-RAD52 heptamer, ATR:ATRIP:p-RPA:3' overhanging ssDNA-DSBs:p-MRN:p-S1981,Ac-K3016-ATM:KAT5:BRCA1-C complex:EXO1,DNA2:BLM,WRN:p-S990,Ac-K1249-BRIP1:RAD17:RFC:RAD9:HUS1:RAD1:RHNO1:TOPBP1
References, PMID: 12139939, 10921897, 18757400, 8702565, 21804533, 12379650, 12750383
Follows, from another pathway: ATR phosphorylates RPA2
Followed by: step 4

4. Association of RAD51 with RAD52:DNA double-strand break ends
p-Y104-RAD52:p-RPA:ATR:ATRIP:3' overhanging ssDNA-DSBs:p-MRN:p-S1981,Ac-K3016-ATM:KAT5:BRCA1-C complex:EXO1,DNA2:BLM,WRN:p-S990,Ac-K1249-BRIP1:RAD17:RFC:RAD9:HUS1:RAD1:RHNO1:TOPBP1 + RAD51 -> RAD51:p-Y104-RAD52:p-RPA:ATR:ATRIP:3' overhanging ssDNA-DSBs:p-MRN:p-S1981,Ac-K3016-ATM:KAT5:BRCA1-C complex:EXO1,DNA2:BLM,WRN:p-S990,Ac-K1249-BRIP1:RAD17:RFC:RAD9:HUS1:RAD1:RHNO1:TOPBP1
Takes place in: nucleoplasm
Where:
  RAD51:p-Y104-RAD52:p-RPA:ATR:ATRIP:3' overhanging ssDNA-DSBs:p-MRN:p-S1981,Ac-K3016-ATM:KAT5:BRCA1-C complex:EXO1,DNA2:BLM,WRN:p-S990,Ac-K1249-BRIP1:RAD17:RFC:RAD9:HUS1:RAD1:RHNO1:TOPBP1 = complex of p-Y104-RAD52:p-RPA:ATR:ATRIP:3' overhanging ssDNA-DSBs:p-MRN:p-S1981,Ac-K3016-ATM:KAT5:BRCA1-C complex:EXO1,DNA2:BLM,WRN:p-S990,Ac-K1249-BRIP1:RAD17:RFC:RAD9:HUS1:RAD1:RHNO1:TOPBP1, RAD51
References, PMID: 15485900, 12370410, 10212258, 21804533, 9837724, 10438626, 18539610
Followed by: step 5

5. RAD52 promotes single strand annealing at resected DNA DSBs
RAD51:p-Y104-RAD52:p-RPA:ATR:ATRIP:3' overhanging ssDNA-DSBs:p-MRN:p-S1981,Ac-K3016-ATM:KAT5:BRCA1-C complex:EXO1,DNA2:BLM,WRN:p-S990,Ac-K1249-BRIP1:RAD17:RFC:RAD9:HUS1:RAD1:RHNO1:TOPBP1 -> RAD51:p-Y104-RAD52:p-RPA:ATR:ATRIP:DNA DSBs with annealed 3' ssDNA overhangs and displaced flaps:p-MRN:p-S1981,Ac-K3016-ATM:KAT5:BRCA1-C complex:EXO1,DNA2:BLM,WRN:p-S990,Ac-K1249-BRIP1:RAD17:RFC:RAD9:HUS1:RAD1:RHNO1:TOPBP1
Takes place in: nucleoplasm
Enzyme or catalyst: RAD51:p-Y104-RAD52:p-RPA:ATR:ATRIP:3' overhanging ssDNA-DSBs:p-MRN:p-S1981,Ac-K3016-ATM:KAT5:BRCA1-C complex:EXO1,DNA2:BLM,WRN:p-S990,Ac-K1249-BRIP1:RAD17:RFC:RAD9:HUS1:RAD1:RHNO1:TOPBP1, annealing activity (active unit: p-Y104-RAD52 heptamer)
Where:
  RAD51:p-Y104-RAD52:p-RPA:ATR:ATRIP:DNA DSBs with annealed 3' ssDNA overhangs and displaced flaps:p-MRN:p-S1981,Ac-K3016-ATM:KAT5:BRCA1-C complex:EXO1,DNA2:BLM,WRN:p-S990,Ac-K1249-BRIP1:RAD17:RFC:RAD9:HUS1:RAD1:RHNO1:TOPBP1 = complex of p-Y104-RAD52:p-RPA:ATR:ATRIP:DNA DSBs with annealed 3' ssDNA overhangs and displaced flaps:p-MRN:p-S1981,Ac-K3016-ATM:KAT5:BRCA1-C complex:EXO1,DNA2:BLM,WRN:p-S990,Ac-K1249-BRIP1:RAD17:RFC:RAD9:HUS1:RAD1:RHNO1:TOPBP1, RAD51
  p-Y104-RAD52:p-RPA:ATR:ATRIP:DNA DSBs with annealed 3' ssDNA overhangs and displaced flaps:p-MRN:p-S1981,Ac-K3016-ATM:KAT5:BRCA1-C complex:EXO1,DNA2:BLM,WRN:p-S990,Ac-K1249-BRIP1:RAD17:RFC:RAD9:HUS1:RAD1:RHNO1:TOPBP1 = complex of p-Y104-RAD52 heptamer, ATR:ATRIP:p-RPA:DNA DSBs with annealed 3' ssDNA overhangs and displaced flaps:p-MRN:p-S1981,Ac-K3016-ATM:KAT5:BRCA1-C complex:EXO1,DNA2:BLM,WRN:p-S990,Ac-K1249-BRIP1:RAD17:RFC:RAD9:HUS1:RAD1:RHNO1:TOPBP1
  ATR:ATRIP:p-RPA:DNA DSBs with annealed 3' ssDNA overhangs and displaced flaps:p-MRN:p-S1981,Ac-K3016-ATM:KAT5:BRCA1-C complex:EXO1,DNA2:BLM,WRN:p-S990,Ac-K1249-BRIP1:RAD17:RFC:RAD9:HUS1:RAD1:RHNO1:TOPBP1 = complex of RHNO1, RAD17:RFC, TOPBP1, EXO1,DNA2:BLM,WRN, ATR:ATRIP:p-RPA:DNA DSBs with annealed 3' ssDNA overhangs and displaced flaps:p-MRN:p-S1981,Ac-K3016-ATM:KAT5:BRCA1-C complex, RAD9:HUS1:RAD1, phospho-BRIP1
  ATR:ATRIP:p-RPA:DNA DSBs with annealed 3' ssDNA overhangs and displaced flaps:p-MRN:p-S1981,Ac-K3016-ATM:KAT5:BRCA1-C complex = complex of p-RPA:DNA DSBs with annealed 3' ssDNA overhangs and displaced flaps:p-MRN:p-S1981,Ac-K3016-ATM:KAT5:BRCA1-C complex, ATR:ATRIP
  p-RPA:DNA DSBs with annealed 3' ssDNA overhangs and displaced flaps:p-MRN:p-S1981,Ac-K3016-ATM:KAT5:BRCA1-C complex = complex of DNA DSB with annealed 3' ssDNA overhangs and displaced flaps:p-MRN:p-S1981,Ac-K3016-ATM:KAT5, p-RPA heterotrimer, BRCA1-C complex
  DNA DSB with annealed 3' ssDNA overhangs and displaced flaps:p-MRN:p-S1981,Ac-K3016-ATM:KAT5 = complex of KAT5, DNA DSB with annealed 3' ssDNA overhangs and displaced flaps:p-MRN, phospho-ATM
  DNA DSB with annealed 3' ssDNA overhangs and displaced flaps:p-MRN = complex of DNA DSB with annealed 3' overhanging ssDNA and flaps, p-MRN
References, PMID: 10921897, 12370410, 15485900, 11571269, 18539610
Followed by: step 6

6. ERCC1:XPF binds DNA DSBs with annealed 3' ssDNA overhangs and displaced flaps generated by SSA
RAD51:p-Y104-RAD52:p-RPA:ATR:ATRIP:DNA DSBs with annealed 3' ssDNA overhangs and displaced flaps:p-MRN:p-S1981,Ac-K3016-ATM:KAT5:BRCA1-C complex:EXO1,DNA2:BLM,WRN:p-S990,Ac-K1249-BRIP1:RAD17:RFC:RAD9:HUS1:RAD1:RHNO1:TOPBP1 + ERCC1:ERCC4 -> ERCC1:ERCC4:RAD51:p-Y104-RAD52:p-RPA:ATR:ATRIP:DNA DSBs with annealed 3' ssDNA overhangs and displaced flaps:p-MRN:p-S1981,Ac-K3016-ATM:KAT5:BRCA1-C complex:EXO1,DNA2:BLM,WRN:p-S990,Ac-K1249-BRIP1:RAD17:RFC:RAD9:HUS1:RAD1:RHNO1:TOPBP1
Takes place in: nucleoplasm
Where:
  ERCC1:ERCC4 = complex of ERCC4, ERCC1
  ERCC1:ERCC4:RAD51:p-Y104-RAD52:p-RPA:ATR:ATRIP:DNA DSBs with annealed 3' ssDNA overhangs and displaced flaps:p-MRN:p-S1981,Ac-K3016-ATM:KAT5:BRCA1-C complex:EXO1,DNA2:BLM,WRN:p-S990,Ac-K1249-BRIP1:RAD17:RFC:RAD9:HUS1:RAD1:RHNO1:TOPBP1 = complex of RAD51:p-Y104-RAD52:p-RPA:ATR:ATRIP:DNA DSBs with annealed 3' ssDNA overhangs and displaced flaps:p-MRN:p-S1981,Ac-K3016-ATM:KAT5:BRCA1-C complex:EXO1,DNA2:BLM,WRN:p-S990,Ac-K1249-BRIP1:RAD17:RFC:RAD9:HUS1:RAD1:RHNO1:TOPBP1, ERCC1:ERCC4
References, PMID: 14734547
Followed by: step 7

7. ERCC1:XPF cleaves flaps generated by SSA
ERCC1:ERCC4:RAD51:p-Y104-RAD52:p-RPA:ATR:ATRIP:DNA DSBs with annealed 3' ssDNA overhangs and displaced flaps:p-MRN:p-S1981,Ac-K3016-ATM:KAT5:BRCA1-C complex:EXO1,DNA2:BLM,WRN:p-S990,Ac-K1249-BRIP1:RAD17:RFC:RAD9:HUS1:RAD1:RHNO1:TOPBP1 -> ERCC1:ERCC4:RAD51:p-Y104-RAD52:p-RPA:ATR:ATRIP:SSB-dsDNA with inter-SSA deletion:Flaps:p-MRN:p-S1981,Ac-K3016-ATM:KAT5:BRCA1-C complex:EXO1,DNA2:BLM,WRN:p-S990,Ac-K1249-BRIP1:RAD17:RFC:RAD9:HUS1:RAD1:RHNO1:TOPBP1
Takes place in: nucleoplasm
Enzyme or catalyst: ERCC1:ERCC4:RAD51:p-Y104-RAD52:p-RPA:ATR:ATRIP:DNA DSBs with annealed 3' ssDNA overhangs and displaced flaps:p-MRN:p-S1981,Ac-K3016-ATM:KAT5:BRCA1-C complex:EXO1,DNA2:BLM,WRN:p-S990,Ac-K1249-BRIP1:RAD17:RFC:RAD9:HUS1:RAD1:RHNO1:TOPBP1, DNA endonuclease activity (active unit: ERCC1:ERCC4)
Where:
  ERCC1:ERCC4:RAD51:p-Y104-RAD52:p-RPA:ATR:ATRIP:SSB-dsDNA with inter-SSA deletion:Flaps:p-MRN:p-S1981,Ac-K3016-ATM:KAT5:BRCA1-C complex:EXO1,DNA2:BLM,WRN:p-S990,Ac-K1249-BRIP1:RAD17:RFC:RAD9:HUS1:RAD1:RHNO1:TOPBP1 = complex of RAD51:p-Y104-RAD52:p-RPA:ATR:ATRIP:SSB-dsDNA with inter-SSA deletion:Flaps:p-MRN:p-S1981,Ac-K3016-ATM:KAT5:BRCA1-C complex:EXO1,DNA2:BLM,WRN:p-S990,Ac-K1249-BRIP1:RAD17:RFC:RAD9:HUS1:RAD1:RHNO1:TOPBP1, ERCC1:ERCC4
  RAD51:p-Y104-RAD52:p-RPA:ATR:ATRIP:SSB-dsDNA with inter-SSA deletion:Flaps:p-MRN:p-S1981,Ac-K3016-ATM:KAT5:BRCA1-C complex:EXO1,DNA2:BLM,WRN:p-S990,Ac-K1249-BRIP1:RAD17:RFC:RAD9:HUS1:RAD1:RHNO1:TOPBP1 = complex of p-Y104-RAD52:p-RPA:ATR:ATRIP:SSB-dsDNA with inter-SSA deletion:Flaps:p-MRN:p-S1981,Ac-K3016-ATM:KAT5:BRCA1-C complex:EXO1,DNA2:BLM,WRN:p-S990,Ac-K1249-BRIP1:RAD17:RFC:RAD9:HUS1:RAD1:RHNO1:TOPBP1, RAD51
  p-Y104-RAD52:p-RPA:ATR:ATRIP:SSB-dsDNA with inter-SSA deletion:Flaps:p-MRN:p-S1981,Ac-K3016-ATM:KAT5:BRCA1-C complex:EXO1,DNA2:BLM,WRN:p-S990,Ac-K1249-BRIP1:RAD17:RFC:RAD9:HUS1:RAD1:RHNO1:TOPBP1 = complex of p-Y104-RAD52 heptamer, ATR:ATRIP:p-RPA:SSB-dsDNA with inter-SSA deletion:Flaps:p-MRN:p-S1981,Ac-K3016-ATM:KAT5:BRCA1-C complex:EXO1,DNA2:BLM,WRN:p-S990,Ac-K1249-BRIP1:RAD17:RFC:RAD9:HUS1:RAD1:RHNO1:TOPBP1
  ATR:ATRIP:p-RPA:SSB-dsDNA with inter-SSA deletion:Flaps:p-MRN:p-S1981,Ac-K3016-ATM:KAT5:BRCA1-C complex:EXO1,DNA2:BLM,WRN:p-S990,Ac-K1249-BRIP1:RAD17:RFC:RAD9:HUS1:RAD1:RHNO1:TOPBP1 = complex of RHNO1, ATR:ATRIP:p-RPA:SSB-dsDNA with inter-SSA deletion:Flaps:p-MRN:p-S1981,Ac-K3016-ATM:KAT5:BRCA1-C complex, RAD17:RFC, TOPBP1, EXO1,DNA2:BLM,WRN, RAD9:HUS1:RAD1, phospho-BRIP1
  ATR:ATRIP:p-RPA:SSB-dsDNA with inter-SSA deletion:Flaps:p-MRN:p-S1981,Ac-K3016-ATM:KAT5:BRCA1-C complex = complex of p-RPA:SSB-dsDNA with inter-SSA deletion:Flaps:p-MRN:p-S1981,Ac-K3016-ATM:KAT5:BRCA1-C complex, ATR:ATRIP
  p-RPA:SSB-dsDNA with inter-SSA deletion:Flaps:p-MRN:p-S1981,Ac-K3016-ATM:KAT5:BRCA1-C complex = complex of KAT5, SSB-dsDNA with inter-SSA deletion, p-RPA heterotrimer, p-MRN, 2 Flap, BRCA1-C complex, phospho-ATM
References, PMID: 14734547, 17962301, 18541667
Followed by: step 9, step 8

8. LIG1 binds SSA sites
ERCC1:ERCC4:RAD51:p-Y104-RAD52:p-RPA:ATR:ATRIP:SSB-dsDNA with inter-SSA deletion:Flaps:p-MRN:p-S1981,Ac-K3016-ATM:KAT5:BRCA1-C complex:EXO1,DNA2:BLM,WRN:p-S990,Ac-K1249-BRIP1:RAD17:RFC:RAD9:HUS1:RAD1:RHNO1:TOPBP1 + LIG1 -> LIG1:ERCC1:ERCC4:RAD51:p-Y104-RAD52:p-RPA:ATR:ATRIP:SSB-dsDNA with inter-SSA deletion:Flaps:p-MRN:p-S1981,Ac-K3016-ATM:KAT5:BRCA1-C complex:EXO1,DNA2:BLM,WRN:p-S990,Ac-K1249-BRIP1:RAD17:RFC:RAD9:HUS1:RAD1:RHNO1:TOPBP1
Takes place in: nucleoplasm
Where:
  LIG1:ERCC1:ERCC4:RAD51:p-Y104-RAD52:p-RPA:ATR:ATRIP:SSB-dsDNA with inter-SSA deletion:Flaps:p-MRN:p-S1981,Ac-K3016-ATM:KAT5:BRCA1-C complex:EXO1,DNA2:BLM,WRN:p-S990,Ac-K1249-BRIP1:RAD17:RFC:RAD9:HUS1:RAD1:RHNO1:TOPBP1 = complex of ERCC1:ERCC4:RAD51:p-Y104-RAD52:p-RPA:ATR:ATRIP:SSB-dsDNA with inter-SSA deletion:Flaps:p-MRN:p-S1981,Ac-K3016-ATM:KAT5:BRCA1-C complex:EXO1,DNA2:BLM,WRN:p-S990,Ac-K1249-BRIP1:RAD17:RFC:RAD9:HUS1:RAD1:RHNO1:TOPBP1, LIG1
References, PMID: 39360606, 11698410, 37569794

9. Completion of SSA
LIG1:ERCC1:ERCC4:RAD51:p-Y104-RAD52:p-RPA:ATR:ATRIP:SSB-dsDNA with inter-SSA deletion:Flaps:p-MRN:p-S1981,Ac-K3016-ATM:KAT5:BRCA1-C complex:EXO1,DNA2:BLM,WRN:p-S990,Ac-K1249-BRIP1:RAD17:RFC:RAD9:HUS1:RAD1:RHNO1:TOPBP1 -> p-5S-BRCA1:p-2T-BARD1 + KAT5 + p-RPA heterotrimer + p-S327,T847,T859-RBBP8 homotetramer + p-Y104-RAD52 heptamer + EXO1,DNA2:BLM,WRN + RAD9:HUS1:RAD1 + phospho-ATM + RHNO1 + RAD17:RFC + TOPBP1 + dsDNA with inter-SSA deletion + RAD51 + p-MRN + ATR:ATRIP + 2 Flap + LIG1 + phospho-BRIP1 + ERCC1:ERCC4
Takes place in: nucleoplasm
Enzyme or catalyst: LIG1:ERCC1:ERCC4:RAD51:p-Y104-RAD52:p-RPA:ATR:ATRIP:SSB-dsDNA with inter-SSA deletion:Flaps:p-MRN:p-S1981,Ac-K3016-ATM:KAT5:BRCA1-C complex:EXO1,DNA2:BLM,WRN:p-S990,Ac-K1249-BRIP1:RAD17:RFC:RAD9:HUS1:RAD1:RHNO1:TOPBP1, DNA ligase activity (active unit: LIG1) (EC 6.5.1)
References, PMID: 39360606, 11698410, 20965415, 37569794

Genes (38): ABL1, ATM, ATR, ATRIP, BARD1, BLM, BRCA1, BRIP1, DNA2, ERCC1, ERCC4, EXO1, HUS1, KAT5, LIG1, MRE11, NBN, RAD1, RAD17, RAD50, RAD51, RAD52, RAD9A, RAD9B, RBBP8, RFC2, RFC3, RFC4, RFC5, RHNO1, RMI1, RMI2, RPA1, RPA2, RPA3, TOP3A, TOPBP1, WRN

These steps make up the pathway: HDR through Single Strand Annealing (SSA)
Reactome R-SSC-5685938

Parent pathway: HDR through Homologous Recombination (HRR) or Single Strand Annealing (SSA)

References, PMID: 12139939, 17965729, 10921897, 12370410, 15485900, 14734547, 21325134, 21804533, 21240188, 9837724, 22977173, 18539610, 21052091, 12791985, 10212258, 17928296, 17962301, 25122754, 19357644